Coenzyme A biosynthesis in Arenicella xantha

Class: Cofactor biosynthesis. Proteins placed by automatic annotation (unreviewed entries).

Sub-pathway: CoA from (R)-pantothenate
Step 1 of 5: pantothenate kinase (EC 2.7.1.33). Genes: coaX (DFR28_103205, A0A395JI07)
  (R)-pantothenate + ATP = (R)-4'-phosphopantothenate + ADP + H(+) [RHEA:16373]
Step 3 of 5: phosphopantothenoylcysteine decarboxylase (EC 4.1.1.36); phosphopantothenate--cysteine ligase (CTP) (EC 6.3.2.5). Genes: coaBC (DFR28_104261, A0A395JH89)
  N-[(R)-4-phosphopantothenoyl]-L-cysteine + H(+) = (R)-4'-phosphopantetheine + CO2 [RHEA:16793]
  (R)-4'-phosphopantothenate + L-cysteine + CTP = N-[(R)-4-phosphopantothenoyl]-L-cysteine + CMP + diphosphate + H(+) [RHEA:19397]
Step 4 of 5: pantetheine-phosphate adenylyltransferase (EC 2.7.7.3). Genes: coaD (DFR28_101804, A0A395JV38)
  (R)-4'-phosphopantetheine + ATP + H(+) = 3'-dephospho-CoA + diphosphate [RHEA:19801]
Step 5 of 5: dephospho-CoA kinase (EC 2.7.1.24). Genes: coaE (DFR28_103311, A0A395JJF0)
  3'-dephospho-CoA + ATP = ADP + CoA + H(+) [RHEA:18245]
